IMP biosynthesis via de novo pathway in Helcobacillus massiliensis

Class: Purine metabolism. Proteins placed by automatic annotation (unreviewed entries).

Sub-pathway: 5-amino-1-(5-phospho-D-ribosyl)imidazole from N(2)-formyl-N(1)-(5-phospho-D-ribosyl)glycinamide
Step 1 of 2: phosphoribosylformylglycinamidine synthase (EC 6.3.5.3). Genes: purS (FHX50_001186, A0A839QR12), purL (FHX50_001200, A0A839QZU0)
  N(2)-formyl-N(1)-(5-phospho-beta-D-ribosyl)glycinamide + L-glutamine + ATP + H2O = 2-formamido-N(1)-(5-O-phospho-beta-D-ribosyl)acetamidine + L-glutamate + ADP + phosphate + H(+) [RHEA:17129]
Step 1 of 2: phosphoribosylformylglycinamidine synthase (EC 6.3.5.3); glutaminase (EC 3.5.1.2). Genes: purQ (FHX50_001187, A0A839QRI3)
  N(2)-formyl-N(1)-(5-phospho-beta-D-ribosyl)glycinamide + L-glutamine + ATP + H2O = 2-formamido-N(1)-(5-O-phospho-beta-D-ribosyl)acetamidine + L-glutamate + ADP + phosphate + H(+) [RHEA:17129]
  L-glutamine + H2O = L-glutamate + NH4(+) [RHEA:15889]
Step 2 of 2: phosphoribosylformylglycinamidine cyclo-ligase (EC 6.3.3.1). Genes: purM (FHX50_001328, A0A839QTI3)
  2-formamido-N(1)-(5-O-phospho-beta-D-ribosyl)acetamidine + ATP = 5-amino-1-(5-phospho-beta-D-ribosyl)imidazole + ADP + phosphate + H(+) [RHEA:23032]

Sub-pathway: 5-amino-1-(5-phospho-D-ribosyl)imidazole-4-carboxylate from 5-amino-1-(5-phospho-D-ribosyl)imidazole (N5-CAIR route)
Step 1 of 2: 5-(carboxyamino)imidazole ribonucleotide synthase (EC 6.3.4.18). Genes: purK (FHX50_000198, A0A839QT69)
  5-amino-1-(5-phospho-beta-D-ribosyl)imidazole + hydrogencarbonate + ATP = 5-carboxyamino-1-(5-phospho-D-ribosyl)imidazole + ADP + phosphate + 2 H(+) [RHEA:19317]
Step 2 of 2: 5-(carboxyamino)imidazole ribonucleotide mutase (EC 5.4.99.18). Genes: purE (FHX50_000199, A0A839QVB6)
  5-carboxyamino-1-(5-phospho-D-ribosyl)imidazole + H(+) = 5-amino-1-(5-phospho-D-ribosyl)imidazole-4-carboxylate [RHEA:13193]

Sub-pathway: 5-amino-1-(5-phospho-D-ribosyl)imidazole-4-carboxamide from 5-amino-1-(5-phospho-D-ribosyl)imidazole-4-carboxylate
Step 1 of 2: phosphoribosylaminoimidazolesuccinocarboxamide synthase (EC 6.3.2.6). Genes: purC (FHX50_001178, A0A839QT38)
  5-amino-1-(5-phospho-D-ribosyl)imidazole-4-carboxylate + L-aspartate + ATP = (2S)-2-[5-amino-1-(5-phospho-beta-D-ribosyl)imidazole-4-carboxamido]succinate + ADP + phosphate + 2 H(+) [RHEA:22628]
Step 2 of 2: adenylosuccinate lyase (EC 4.3.2.2). Genes: FHX50_001534 (A0A839QWM8)
  (2S)-2-[5-amino-1-(5-phospho-beta-D-ribosyl)imidazole-4-carboxamido]succinate = 5-amino-1-(5-phospho-beta-D-ribosyl)imidazole-4-carboxamide + fumarate [RHEA:23920]
  N(6)-(1,2-dicarboxyethyl)-AMP = fumarate + AMP [RHEA:16853]

Sub-pathway: IMP from 5-formamido-1-(5-phospho-D-ribosyl)imidazole-4-carboxamide
Step 1 of 1: IMP cyclohydrolase (EC 3.5.4.10); phosphoribosylaminoimidazolecarboxamide formyltransferase (EC 2.1.2.3); phosphoribosylglycinamide formyltransferase 1 (EC 2.1.2.2). Genes: purH (FHX50_001264, A0A839QYF3)
  IMP + H2O = 5-formamido-1-(5-phospho-D-ribosyl)imidazole-4-carboxamide [RHEA:18445]
  (6R)-10-formyltetrahydrofolate + 5-amino-1-(5-phospho-beta-D-ribosyl)imidazole-4-carboxamide = 5-formamido-1-(5-phospho-D-ribosyl)imidazole-4-carboxamide + (6S)-5,6,7,8-tetrahydrofolate [RHEA:22192]
  N(1)-(5-phospho-beta-D-ribosyl)glycinamide + (6R)-10-formyltetrahydrofolate = N(2)-formyl-N(1)-(5-phospho-beta-D-ribosyl)glycinamide + (6S)-5,6,7,8-tetrahydrofolate + H(+) [RHEA:15053]

Sub-pathway: N(1)-(5-phospho-D-ribosyl)glycinamide from 5-phospho-alpha-D-ribose 1-diphosphate
Step 1 of 2: amidophosphoribosyltransferase (EC 2.4.2.14). Genes: purF (FHX50_001329, A0A839R2G1)
  5-phospho-beta-D-ribosylamine + L-glutamate + diphosphate = 5-phospho-alpha-D-ribose 1-diphosphate + L-glutamine + H2O [RHEA:14905]
Step 2 of 2: phosphoribosylamine--glycine ligase (EC 6.3.4.13). Genes: purD (FHX50_001177, A0A839QRH2)
  5-phospho-beta-D-ribosylamine + glycine + ATP = N(1)-(5-phospho-beta-D-ribosyl)glycinamide + ADP + phosphate + H(+) [RHEA:17453]
